L-proline degradation into L-glutamate in Fluoribacter dumoffii

Class: Amino-acid degradation. Proteins placed by automatic annotation (unreviewed entries).

Sub-pathway: L-glutamate from L-proline
Step 2 of 2: L-glutamate gamma-semialdehyde dehydrogenase (EC 1.2.1.88); proline dehydrogenase (EC 1.5.5.2). Genes: putA (NCTC11370_01555, A0A377GAX7)
  L-glutamate 5-semialdehyde + NAD(+) + H2O = L-glutamate + NADH + 2 H(+) [RHEA:30235]
  L-proline + a quinone = (S)-1-pyrroline-5-carboxylate + a quinol + H(+) [RHEA:23784]
